Beta-carotene biosynthesis in Epichloe festucae Fl1

Class: Carotenoid biosynthesis. Proteins placed by automatic annotation (unreviewed entries).

Member: lycopene beta-cyclase (EC 5.5.1.19); 15-cis-phytoene synthase (EC 2.5.1.32). Genes: C2857_000536 (A0A7S9PTF6)
  gamma-carotene = all-trans-beta-carotene [RHEA:32239]
  all-trans-lycopene = gamma-carotene [RHEA:32219]
  2 (2E,6E,10E)-geranylgeranyl diphosphate = 15-cis-phytoene + 2 diphosphate [RHEA:34475]
